# Glycosphingolipid biosynthesis - globo and isoglobo series - Nelumbo nucifera (sacred lotus)
KEGG pathway nnu00603
Organism: Nelumbo nucifera (sacred lotus) (Eukaryotes > Plants > Eudicots > Lotus family)
Genes are placed on KEGG's reference pathway by orthology. The organism may not use every step.
Class: Metabolism > Glycan biosynthesis and metabolism

Reactions:
- Lactosylceramide => Globotriaosylceramide. UDP-D-galactose + Lactosylceramide <=> UDP + Globotriaosylceramide (R05960, EC 2.4.1.228). Catalysed by lactosylceramide 4-alpha-galactosyltransferase: 104586450, 104588792, 104588883, 104596957, 104601237.
- Globotriaosylceramide => Lactosylceramide. H2O + Globotriaosylceramide <=> D-Galactose + Lactosylceramide (R05961, EC 3.2.1.22). Catalysed by alpha-galactosidase: 104588902, 104591274, 104593786, 104594512, 104610143, 104610144, AGAL2 (104610165).
- Globoside => Globotriaosylceramide. H2O + Globoside <=> N-Acetyl-D-galactosamine + Globotriaosylceramide (R05963, EC 3.2.1.52). Catalysed by hexosaminidase: 104593662, HEXO1 (104594636), HEXO2 (104611128), 104612173.
- Globoside => IV4-alpha-Gal-Gb4Cer. UDP-D-galactose + Globoside <=> UDP + IV4-alpha-Gal-Gb4Cer (R11376, EC 2.4.1.228). Catalysed by lactosylceramide 4-alpha-galactosyltransferase: 104586450, 104588792, 104588883, 104596957, 104601237.
- NORint => NOR2 antigen. UDP-D-galactose + NORint <=> UDP + NOR2 antigen (R11377, EC 2.4.1.228). Catalysed by lactosylceramide 4-alpha-galactosyltransferase: 104586450, 104588792, 104588883, 104596957, 104601237.
